One subsystem of Gut microbiome atlas model msp_0605, a genome-scale metabolic model of unclassified Oscillospiraceae (metagenomic species pangenome msp_0605): 3 reactions.
The model file names no subsystems; reactions are grouped by the subsystem or pathway that their identifiers have in BiGG, VMH, KEGG or MetaCyc, so a group may be only a fragment of its pathway.

1. 3'-Phospho-5'-adenylyl sulfate 3'(2')-phosphohydrolase, EC 3.1.3.7
   H2O + 3-phosphoadenylylsulfate => Phosphate + H+ + APS  (cytosol)

2. AMP,sulfite:(FAD) oxidoreductase, EC 1.8.99.2
   APS + FADH2 => FAD + AMP + Sulfite  (cytosol)

3. Sulfur:oxygen oxidoreductase, EC 1.13.11.18
   H2O + O2 + S => H+ + Sulfite  (cytosol)

Subsystem: Sulfur metabolism